RNA biosynthesis > RNA polymerase II-dependent transcription > transcription elongation > SPT6-IWS1 transcription elongation complex
Capsicum annuum, MapMan bin assignment (PLAZA 5.0)

Identifier: 15.3.5.4
Parent bin: RNA biosynthesis > RNA polymerase II-dependent transcription > transcription elongation
Child terms with annotated genes: RNA biosynthesis > RNA polymerase II-dependent transcription > transcription elongation > SPT6-IWS1 transcription elongation complex > component SPT6 (1); RNA biosynthesis > RNA polymerase II-dependent transcription > transcription elongation > SPT6-IWS1 transcription elongation complex > component IWS1 (4)

RNA biosynthesis > RNA polymerase II-dependent transcription > transcription elongation > SPT6-IWS1 transcription elongation complex > component SPT6 (1):
- CAN.G128.94

RNA biosynthesis > RNA polymerase II-dependent transcription > transcription elongation > SPT6-IWS1 transcription elongation complex > component IWS1 (4):
- CAN.G137.13
- CAN.G474.23
- CAN.G137.27
- CAN.G137.14
